A KEGG organism pathway
Organism: Saccharobesus litoralis (Prokaryotes > Bacteria > other Gammaproteobacteria > Saccharobesus)
The steps and any description are KEGG's general ones. This genome's genes are matched to them by orthology.

## Reaction sequence 1
1) Phosphoenolpyruvate + CO2 => Oxaloacetate. Orthophosphate + Oxaloacetate <=> H2O + Phosphoenolpyruvate + CO2 (R00345, EC 4.1.1.31). Catalysed by phosphoenolpyruvate carboxylase: C2869_07910.
2) Oxaloacetate => (S)-Malate. (S)-Malate + NAD+ <=> Oxaloacetate + NADH + H+ (R00342, EC 1.1.1.37). Catalysed by malate dehydrogenase: C2869_20860.

## Reaction sequence 2 (genes listed for only part of it)
1) CO2 + D-Ribulose 1,5-bisphosphate => 3-Phospho-D-glycerate. Reaction R00024. No gene is listed for this step.
2) 3-Phospho-D-glycerate => 3-Phospho-D-glyceroyl phosphate. ATP + 3-Phospho-D-glycerate <=> ADP + 3-Phospho-D-glyceroyl phosphate (R01512, EC 2.7.2.3). Catalysed by phosphoglycerate kinase: pgk (C2869_18740), pgk (C2869_03115).
3) 3-Phospho-D-glyceroyl phosphate => D-Glyceraldehyde 3-phosphate. D-Glyceraldehyde 3-phosphate + Orthophosphate + NAD+ <=> 3-Phospho-D-glyceroyl phosphate + NADH + H+ (R01061, EC 1.2.1.12). Catalysed by glyceraldehyde 3-phosphate dehydrogenase (phosphorylating): gap (C2869_15160).
4) D-Glyceraldehyde 3-phosphate <=> Glycerone phosphate (R01015, EC 5.3.1.1). Catalysed by triosephosphate isomerase (TIM): C2869_06760, C2869_11830, C2869_02765.
5) D-Glyceraldehyde 3-phosphate + Glycerone phosphate => D-Fructose 1,6-bisphosphate. D-Fructose 1,6-bisphosphate <=> Glycerone phosphate + D-Glyceraldehyde 3-phosphate (R01068, EC 4.1.2.13). Catalysed by fructose-bisphosphate aldolase, class II: C2869_02760, C2869_03855.
6) D-Fructose 1,6-bisphosphate => D-Fructose 6-phosphate. D-Fructose 1,6-bisphosphate + H2O <=> D-Fructose 6-phosphate + Orthophosphate (R00762, EC 3.1.3.11). Catalysed by fructose-1,6-bisphosphatase I: C2869_02755, C2869_06295.
7) D-Fructose 6-phosphate + D-Glyceraldehyde 3-phosphate <=> D-Erythrose 4-phosphate + D-Xylulose 5-phosphate (R01067, EC 2.2.1.1). Catalysed by transketolase: tkt (C2869_18750), tkt (C2869_21785).
8) D-Erythrose 4-phosphate + Glycerone phosphate => Sedoheptulose 1,7-bisphosphate. Sedoheptulose 1,7-bisphosphate <=> Glycerone phosphate + D-Erythrose 4-phosphate (R01829, EC 4.1.2.13). Catalysed by fructose-bisphosphate aldolase, class II: C2869_02760, C2869_03855.
9) From the product of step 7: D-Erythrose 4-phosphate + D-Fructose 6-phosphate => Sedoheptulose 7-phosphate + D-Glyceraldehyde 3-phosphate. Sedoheptulose 7-phosphate + D-Glyceraldehyde 3-phosphate <=> D-Erythrose 4-phosphate + D-Fructose 6-phosphate (R08575, EC 2.2.1.2). Catalysed by transaldolase: tal (C2869_18070).
10) From the product of step 8: Sedoheptulose 1,7-bisphosphate => Sedoheptulose 7-phosphate. Reaction R01845. No gene is listed for this step.
11) Sedoheptulose 7-phosphate + D-Glyceraldehyde 3-phosphate <=> D-Ribose 5-phosphate + D-Xylulose 5-phosphate (R01641, EC 2.2.1.1). Catalysed by transketolase: tkt.
12) D-Ribose 5-phosphate <=> D-Ribulose 5-phosphate (R01056, EC 5.3.1.6). Catalysed by ribose 5-phosphate isomerase A: C2869_11285.
13) From the product of step 11: D-Xylulose 5-phosphate => D-Ribulose 5-phosphate. D-Ribulose 5-phosphate <=> D-Xylulose 5-phosphate (R01529, EC 5.1.3.1). Catalysed by ribulose-phosphate 3-epimerase: rpe (C2869_08685).
14) D-Ribulose 5-phosphate => D-Ribulose 1,5-bisphosphate. ATP + D-Ribulose 5-phosphate <=> ADP + D-Ribulose 1,5-bisphosphate (R01523, EC 2.7.1.19). Catalysed by phosphoribulokinase: C2869_11070.

## Further reactions
- (S)-Malate <=> Pyruvate + CO2. (S)-Malate + NADP+ <=> Pyruvate + CO2 + NADPH + H+ (R00216, EC 1.1.1.40). Catalysed by malate dehydrogenase (oxaloacetate-decarboxylating)(NADP+): C2869_09655.

This pathway is Carbon fixation in photosynthetic organisms - Saccharobesus litoralis.
KEGG pathway cate00710
Class: Metabolism > Energy metabolism

## Modules complete in this genome
- CAM (Crassulacean acid metabolism), dark (M00168)
